Organism: Homo sapiens

Predicted complexes listed under this subunit:
1. [this subunit], BHLHE41 [hu.MAP]

Subunit: CD99L2